# Protein modification > phosphorylation > bifunctional cGMP-dependent protein kinase and phosphatase (PKG)

Organism: Beta vulgaris
Source: MapMan bin assignment (PLAZA 5.0)

Genes assigned to this bin (1):
- EL10Ac8g18420

Identifier: 18.4.23
Parent bin: Protein modification > phosphorylation
